Polypeptide chain elongation in Heyndrickxia sporothermodurans

Class: Protein biosynthesis. Proteins placed by automatic annotation (unreviewed entries).

Other members. Genes: efp (B4102_1368, A0A150KMR4)
